Glycine, serine, alanine, and threonine metabolism in Lentzea albida DSM 44437
Subsystem of EMBL GEMs Lentzea albida DSM 44437, a genome-scale metabolic model of Lentzea albida DSM 44437. It holds 4 reactions and 5 genes.
The model file names no subsystems; reactions are grouped by the subsystem or pathway that their identifiers have in BiGG, VMH, KEGG or MetaCyc, so a group may be only a fragment of its pathway.

reaction | equation | compartment | EC | gene rule | PMID
GLYATi: Glycine C acetyltransferase  irreversible | L-2-Amino-3-oxobutanoate + CoA → Acetyl-CoA + Glycine | cytosol | 2.3.1.37 | WP_089927473.1 | -
HSDx | L-Homoserine + NAD+ ⇌ L-Aspartate 4-semialdehyde + H+ + NADH | cytosol | 1.1.1.3 | WP_089921607.1 | -
THRA2i: L-allo-Threonine Aldolase | L-Allo-threonine → Acetaldehyde + Glycine | cytosol | 4.1.2.5 | WP_089917446.1 or WP_089919100.1 | -
THRAi: Threonine aldolase | L-Threonine → Acetaldehyde + Glycine | cytosol | 4.1.2.5 | WP_089917446.1 or WP_089918569.1 or WP_089919100.1 | -

Genes: WP_089927473.1, WP_089921607.1, WP_089917446.1, WP_089919100.1, WP_089918569.1